# Protein biosynthesis > ribosome biogenesis > small ribosomal subunit (SSU) > SSU processome > pre-40S ribosomal subunit nuclear assembly > assembly factor (SWA3/RH36)

Organism: Oryza sativa ssp. indica
Source: MapMan bin assignment (PLAZA 5.0)

Genes assigned to this bin (1):
- OsR498G0714814000.01

Identifier: 17.1.3.2.1.14
Parent bin: Protein biosynthesis > ribosome biogenesis > small ribosomal subunit (SSU) > SSU processome > pre-40S ribosomal subunit nuclear assembly
